Organism: Flavobacterium saccharophilum. Proteins placed by automatic annotation (unreviewed entries).

Sub-pathway: L-valine from pyruvate
Step 1 of 4: acetolactate synthase (EC 2.2.1.6). Genes: SAMN05444366_1284 (A0A1M7CUA9), SAMN05444366_1283 (A0A1M7CUK5), SAMN05444366_1482 (A0A1M7DAY2), SAMN05444366_2266 (A0A1M7FU35)
  2 pyruvate + H(+) = (2S)-2-acetolactate + CO2 [RHEA:25249]
Step 2 of 4: ketol-acid reductoisomerase (NADP(+)) (EC 1.1.1.86); ketol-acid reductoisomerase [NAD(P)(+)] (EC 1.1.1.383). Genes: ilvC (SAMN05444366_1282, A0A1M7CU18)
  (2R)-2,3-dihydroxy-3-methylbutanoate + NADP(+) = (2S)-2-acetolactate + NADPH + H(+) [RHEA:22068]
  (2R,3R)-2,3-dihydroxy-3-methylpentanoate + NADP(+) = (S)-2-ethyl-2-hydroxy-3-oxobutanoate + NADPH + H(+) [RHEA:13493]
Step 3 of 4: dihydroxy-acid dehydratase (EC 4.2.1.9). Genes: ilvD (SAMN05444366_1285, A0A1M7CUC9)
  (2R)-2,3-dihydroxy-3-methylbutanoate = 3-methyl-2-oxobutanoate + H2O [RHEA:24809]
  (2R,3R)-2,3-dihydroxy-3-methylpentanoate = (S)-3-methyl-2-oxopentanoate + H2O [RHEA:27694]

Pathway: L-valine biosynthesis (amino-acid biosynthesis) in Flavobacterium saccharophilum.
